Steroid degradation - Kineococcus radiotolerans
KEGG pathway kra00984
Organism: Kineococcus radiotolerans (Prokaryotes > Bacteria > Actinomycetota > Kineococcus)
Projected from a reference pathway through KEGG orthologs, so not all of it need apply to this organism.
Class: Metabolism > Xenobiotics biodegradation and metabolism

Reactions:
* 3-[(3aS,4S,5R,7aS)-5-Hydroxy-7a-methyl-1-oxooctahydro-1H-inden-4-yl]-3-oxopropanoyl-CoA => Acetyl-CoA + (3aS,4S,5R,7aS)-5-Hydroxy-7a-methyl-1-oxooctahydro-1H-indene-4-carboxyl-CoA. 3-[(3aS,4S,5R,7aS)-5-Hydroxy-7a-methyl-1-oxooctahydro-1H-inden-4-yl]-3-oxopropanoyl-CoA + CoA <=> (3aS,4S,5R,7aS)-5-Hydroxy-7a-methyl-1-oxooctahydro-1H-indene-4-carboxyl-CoA + Acetyl-CoA (R13479, EC 2.3.1.16). Catalysed by acetyl-CoA acyltransferase: Krad_3502.
* 9-Carboxy-6-methyl-3,7-dioxononanoyl-CoA => Acetyl-CoA + 7-Carboxy-4-methyl-5-oxoheptanoyl-CoA. 9-Carboxy-6-methyl-3,7-dioxononanoyl-CoA + CoA <=> 7-Carboxy-4-methyl-5-oxoheptanoyl-CoA + Acetyl-CoA (R13483, EC 2.3.1.16). Catalysed by acetyl-CoA acyltransferase: Krad_3502.
* 3,24-Dioxocholest-4-en-26-oyl-CoA => Propanoyl-CoA + 3-Oxochol-4-en-24-oyl-CoA. 3,24-Dioxocholest-4-en-26-oyl-CoA + CoA <=> 3-Oxochol-4-en-24-oyl-CoA + Propanoyl-CoA (R13467, EC 2.3.1.16). Catalysed by acetyl-CoA acyltransferase: Krad_3502.
* 3,22-Dioxochol-4-en-24-oyl-CoA => Acetyl-CoA + 3-Oxopregnene-20-carboxyl-CoA. 3,22-Dioxochol-4-en-24-oyl-CoA + CoA <=> 3-Oxopregnene-20-carboxyl-CoA + Acetyl-CoA (R13471, EC 2.3.1.16). Catalysed by acetyl-CoA acyltransferase: Krad_3502.
